L-cysteine biosynthesis in Desulfosporosinus lacus DSM 15449

Class: Amino-acid biosynthesis. Proteins placed by automatic annotation (unreviewed entries).

Sub-pathway: L-cysteine from L-serine
Step 1 of 2: serine O-acetyltransferase (EC 2.3.1.30). Genes: SAMN02746098_04414 (A0A1M6CRZ3)
  L-serine + acetyl-CoA = O-acetyl-L-serine + CoA [RHEA:24560]
Step 2 of 2: cysteine synthase (EC 2.5.1.47). Genes: SAMN02746098_02895 (A0A1M5Z2H1), SAMN02746098_05284 (A0A1M6H501)
  O-acetyl-L-serine + hydrogen sulfide = L-cysteine + acetate [RHEA:14829]
